# Lipid metabolism > lipid degradation > phospholipase activities > phospholipase A2 activities > phospholipase A2 (pPLA2-I)

Organism: Medicago truncatula
Source: MapMan bin assignment (PLAZA 5.0)

Genes assigned to this bin (1):
- Medtr4g131850

Identifier: 5.7.2.2.2
Parent bin: Lipid metabolism > lipid degradation > phospholipase activities > phospholipase A2 activities
